Organism: Marchantia polymorpha
Source: MapMan bin assignment (MapMan store resource 538)

Genes assigned to this bin (1):
- mapoly0043s0065

MapMan bin: RNA biosynthesis > RNA polymerase II-dependent transcription > RNA polymerase-II assembly and nuclear import > nuclear import factor (GPN3)
Identifier: 15.3.1.5
Parent bin: RNA biosynthesis > RNA polymerase II-dependent transcription > RNA polymerase-II assembly and nuclear import
